Organism: Tarenaya hassleriana
Source: MapMan bin assignment (PLAZA 5.0)

Feruroyl-coenzyme A transferase (3):
THA.LOC104805321 THA.LOC104821526 THA.LOC104823987

MapMan bin: Cell wall organisation > cutin and suberin > alkyl-hydrocinnamate biosynthesis
Identifier: 21.9.2
Parent bin: Cell wall organisation > cutin and suberin
Child terms with annotated genes: Cell wall organisation > cutin and suberin > alkyl-hydrocinnamate biosynthesis > feruroyl-coenzyme A transferase (3)
